Organism: Hydrogenovibrio marinus. Proteins placed by automatic annotation (unreviewed entries).

Member: ribonucleoside-diphosphate reductase (EC 1.17.4.1). Genes: EI16_09430 (A0A066ZRN3)
  a 2'-deoxyribonucleoside 5'-diphosphate + [thioredoxin]-disulfide + H2O = a ribonucleoside 5'-diphosphate + [thioredoxin]-dithiol [RHEA:23252]
Other members. Genes: EI16_10415 (A0A067A2T3)

Pathway: DNA replication (genetic information processing) in Hydrogenovibrio marinus.
